# Arginine and proline metabolism - Neisseria gonorrhoeae NCCP11945
KEGG pathway ngk00330
Organism: Neisseria gonorrhoeae NCCP11945 (Prokaryotes > Bacteria > Betaproteobacteria > Neisseria)
The steps and any description are KEGG's general ones. This genome's genes are matched to them by orthology.
Class: Metabolism > Amino acid metabolism

## Proline biosynthesis, glutamate => proline (module M00015, complete in this genome)
1) L-Glutamate => L-Glutamyl 5-phosphate. ATP + L-Glutamate <=> ADP + L-Glutamyl 5-phosphate (R00239, EC 2.7.2.11). Catalysed by glutamate 5-kinase: NGK_0958, NGK_0957.
2) L-Glutamyl 5-phosphate => L-Glutamate 5-semialdehyde. L-Glutamate 5-semialdehyde + Orthophosphate + NADP+ <=> L-Glutamyl 5-phosphate + NADPH + H+ (R03313, EC 1.2.1.41). Catalysed by glutamate-5-semialdehyde dehydrogenase: NGK_0956.
3) L-Glutamate 5-semialdehyde <=> (S)-1-Pyrroline-5-carboxylate. L-Glutamate 5-semialdehyde <=> (S)-1-Pyrroline-5-carboxylate + H2O (R03314). Non-enzymatic.
4) (S)-1-Pyrroline-5-carboxylate <=> L-Proline. L-Proline + NADP+ <=> (S)-1-Pyrroline-5-carboxylate + NADPH + H+ (R01251, EC 1.5.1.2). Catalysed by pyrroline-5-carboxylate reductase: NGK_2352.

## Proline degradation, proline => glutamate (module M00970, complete in this genome)
1) L-Proline => (S)-1-Pyrroline-5-carboxylate. L-Proline + Quinone <=> (S)-1-Pyrroline-5-carboxylate + Hydroquinone (R01253, EC 1.5.5.2). Catalysed by RHH-type transcriptional regulator, proline utilization regulon repressor / proline dehydrogenase / delta 1-pyrroline-5-carboxylate dehydrogenase: NGK_1846.
2) (S)-1-Pyrroline-5-carboxylate <=> L-Glutamate 5-semialdehyde. L-Glutamate 5-semialdehyde <=> (S)-1-Pyrroline-5-carboxylate + H2O (R03314). Non-enzymatic.
3) L-Glutamate 5-semialdehyde => L-Glutamate. L-Glutamate 5-semialdehyde + NADP+ + H2O <=> L-Glutamate + NADPH + H+ (R13148, EC 1.2.1.88). Catalysed by RHH-type transcriptional regulator, proline utilization regulon repressor / proline dehydrogenase / delta 1-pyrroline-5-carboxylate dehydrogenase: NGK_1846.

## Polyamine biosynthesis, arginine => agmatine => putrescine => spermidine (module M00133, partly present)
1) L-Arginine => Agmatine. L-Arginine <=> Agmatine + CO2 (R00566, EC 4.1.1.19). Catalysed by arginine decarboxylase: NGK_1759.
2) Agmatine => Putrescine. Agmatine + H2O <=> Putrescine + Urea (R01157, EC 3.5.3.11). Catalysed by agmatinase: NGK_1758.
3) New starting compound: S-Adenosyl-L-methionine => S-Adenosylmethioninamine. Reaction R00178. No gene is listed for this step.
4) S-Adenosylmethioninamine + Putrescine => Spermidine. S-Adenosylmethioninamine + Putrescine <=> 5'-Methylthioadenosine + Spermidine (R01920, EC 2.5.1.16). Catalysed by spermidine synthase: NGK_0604.

## Further reactions
  gamma-L-Glutamylputrescine => gamma-Glutamyl-gamma-aminobutyraldehyde. gamma-L-Glutamylputrescine + H2O + Oxygen <=> gamma-Glutamyl-gamma-aminobutyraldehyde + Ammonia + Hydrogen peroxide (R07415, EC 1.4.3.-). Catalysed by gamma-glutamylputrescine oxidase: NGK_0325.
  (S)-1-Pyrroline-5-carboxylate <=> L-Proline. L-Proline + NAD+ <=> (S)-1-Pyrroline-5-carboxylate + NADH + H+ (R01248, EC 1.5.1.2). Catalysed by pyrroline-5-carboxylate reductase: NGK_2352.
  L-Glutamate 5-semialdehyde => L-Glutamate. L-Glutamate 5-semialdehyde + NAD+ + H2O <=> L-Glutamate + NADH + H+ (R00245, EC 1.2.1.88). Catalysed by RHH-type transcriptional regulator, proline utilization regulon repressor / proline dehydrogenase / delta 1-pyrroline-5-carboxylate dehydrogenase: NGK_1846.
  (S)-1-Pyrroline-5-carboxylate => L-Glutamate. (S)-1-Pyrroline-5-carboxylate + NAD+ + 2 H2O <=> L-Glutamate + NADH + H+ (R00707, EC 1.2.1.88). Catalysed by RHH-type transcriptional regulator, proline utilization regulon repressor / proline dehydrogenase / delta 1-pyrroline-5-carboxylate dehydrogenase: NGK_1846.
  L-1-Pyrroline-3-hydroxy-5-carboxylate => Hydroxyproline. Hydroxyproline + NAD+ <=> L-1-Pyrroline-3-hydroxy-5-carboxylate + NADH + H+ (R03291, EC 1.5.1.2). Catalysed by pyrroline-5-carboxylate reductase: NGK_2352.
  L-1-Pyrroline-3-hydroxy-5-carboxylate => Hydroxyproline. Hydroxyproline + NADP+ <=> L-1-Pyrroline-3-hydroxy-5-carboxylate + NADPH + H+ (R03293, EC 1.5.1.2). Catalysed by pyrroline-5-carboxylate reductase: NGK_2352.
  L-4-Hydroxyglutamate semialdehyde => L-erythro-4-Hydroxyglutamate. L-erythro-4-Hydroxyglutamate + NADH + H+ <=> L-4-Hydroxyglutamate semialdehyde + NAD+ + H2O (R05051, EC 1.2.1.88). Catalysed by RHH-type transcriptional regulator, proline utilization regulon repressor / proline dehydrogenase / delta 1-pyrroline-5-carboxylate dehydrogenase: NGK_1846.
  L-erythro-4-Hydroxyglutamate => (4R)-4-Hydroxy-2-oxoglutarate. L-erythro-4-Hydroxyglutamate + 2-Oxoglutarate <=> (4R)-4-Hydroxy-2-oxoglutarate + L-Glutamate (R05052, EC 2.6.1.1). Catalysed by aspartate aminotransferase: NGK_1713.
  L-1-Pyrroline-3-hydroxy-5-carboxylate => L-erythro-4-Hydroxyglutamate. L-1-Pyrroline-3-hydroxy-5-carboxylate + NAD+ + 2 H2O <=> L-erythro-4-Hydroxyglutamate + NADH + H+ (R04444, EC 1.2.1.88). Catalysed by RHH-type transcriptional regulator, proline utilization regulon repressor / proline dehydrogenase / delta 1-pyrroline-5-carboxylate dehydrogenase: NGK_1846.
  L-1-Pyrroline-3-hydroxy-5-carboxylate => L-erythro-4-Hydroxyglutamate. L-1-Pyrroline-3-hydroxy-5-carboxylate + NADP+ + 2 H2O <=> L-erythro-4-Hydroxyglutamate + NADPH + H+ (R04445, EC 1.2.1.88). Catalysed by RHH-type transcriptional regulator, proline utilization regulon repressor / proline dehydrogenase / delta 1-pyrroline-5-carboxylate dehydrogenase: NGK_1846.
  Peptide => L-Proline. Peptide + H2O <=> L-Proline + Peptide (R00135, EC 3.4.11.5). Catalysed by proline iminopeptidase: NGK_0849.

## Modules complete in this genome
  Proline biosynthesis, glutamate => proline (M00015)
  Proline degradation, proline => glutamate (M00970)
